7,8-dihydroneopterin triphosphate biosynthesis in Marinobacter maroccanus

Class: Cofactor biosynthesis. Proteins placed by automatic annotation (unreviewed entries).

Sub-pathway: 7,8-dihydroneopterin triphosphate from GTP
Step 1 of 1: GTP cyclohydrolase I (EC 3.5.4.16). Genes: folE (KEHDKFFH_07155, A0A2S5ZCB0)
  GTP + H2O = 7,8-dihydroneopterin 3'-triphosphate + formate + H(+) [RHEA:17473]
